Proline degradation in Bibersteinia trehalosi USDA-ARS-USMARC-192

Genome GCF_000347595.1 (Gammaproteobacteria); 2 of 2 orthologous groups present.

- AdhE, Succinate-semialdehyde dehydrogenase (COG1012; EC 1.2.1.16): WQG_RS03070 (WP_025267251.1, 872 aa), WQG_RS11075 (WP_015433639.1, 504 aa)
  (1) succinate semialdehyde + NADP(+) + H2O = succinate + NADPH + 2 H(+). (2) succinate semialdehyde + NAD(+) + H2O = succinate + NADH + 2 H(+)
- PutA, Proline dehydrogenase (COG0506; EC 1.5.5.2): WQG_RS00245 (WP_015431497.1, 1198 aa)
  L-proline + a quinone = (S)-1-pyrroline-5-carboxylate + a quinol + H(+)
